Mismatch repair - Pseudomonas graminis
KEGG pathway pgg03430
Organism: Pseudomonas graminis (Prokaryotes > Bacteria > other Gammaproteobacteria > Pseudomonas)
Derived from the reference map by orthology, which does not show that the pathway is active here.
Class: Genetic Information Processing > Replication and repair

DNA mismatch repair (MMR) is a highly conserved biological pathway that plays a key role in maintaining genomic stability. MMR corrects DNA mismatches generated during DNA replication, thereby preventing mutations from becoming permanent in dividing cells. MMR also suppresses homologous recombination and was recently shown to play a role in DNA damage signaling. Defects in MMR are associated with genome-wide instability, predisposition to certain types of cancer including HNPCC, resistance to certain chemotherapeutic agents, and abnormalities in meiosis and sterility in mammalian systems. The Escherichia coli MMR pathway has been extensively studied and is well characterized. In E. coli, the mismatch-activated MutS-MutL-ATP complex licenses MutH to incise the nearest unmethylated GATC sequence. UvrD and an exonuclease generate a gap. This gap is filled by pol III and DNA ligase. The GATC sites are then methylated by Dam. Several human MMR proteins have been identified based on their homology to E. coli MMR proteins. These include human homologs of MutS and MutL. Although E. coli MutS and MutL proteins are homodimers, human MutS and MutL homologs are heterodimers. The role of hemimethylated dGATC sites as a signal for strand discrimination is not conserved from E. coli to human. Human MMR is presumed to be nick-directed in vivo, and is thought to discriminate daughter and template strands using a strand-specific nick.

Genes:
- FX982_02590: DNA mismatch repair protein MutS [K03555]
- FX982_02019: DNA mismatch repair protein MutL [K03572]
- FX982_01554: DNA helicase II [K03657; EC 5.6.2.4]
- FX982_00501: Exodeoxyribonuclease I [K01141; EC 3.1.11.1]
- FX982_02473: Exodeoxyribonuclease 7 large subunit [K03601; EC 3.1.11.6]
- FX982_00982: Exodeoxyribonuclease 7 small subunit [K03602; EC 3.1.11.6]
- FX982_02505: Single-stranded-DNA-specific exonuclease RecJ [K07462; EC 3.1.-.-]
- FX982_01013: Single-stranded DNA-binding protein [K03111]
- FX982_02572: DNA polymerase III subunit alpha [K02337; EC 2.7.7.7]
- FX982_01491: Beta sliding clamp [K02338; EC 2.7.7.7]
- FX982_04719: DNA polymerase III subunit tau [K02343; EC 2.7.7.7]
- FX982_00929: DNA polymerase III subunit delta [K02340; EC 2.7.7.7]
- FX982_00020: DNA polymerase III subunit delta' [K02341; EC 2.7.7.7]
- FX982_00897: DNA polymerase III PolC-type [K02342; EC 2.7.7.7]
- FX982_01161: DNA polymerase III PolC-type [K02342; EC 2.7.7.7]
- FX982_02890: DNA polymerase III subunit epsilon [K02342; EC 2.7.7.7]
- FX982_00660: DNA polymerase III subunit chi [K02339; EC 2.7.7.7]
- FX982_01215: DNA ligase B [K01972; EC 6.5.1.2]
- FX982_04730: DNA ligase [K01972; EC 6.5.1.2]
- FX982_03772: hypothetical protein [K06223; EC 2.1.1.72]
